Purine nucleoside salvage in Fervidobacterium ngatamarikiense

Class: Purine metabolism. Proteins placed by automatic annotation (unreviewed entries).

Other members. Genes: JM64_01415 (A0A172T1E2), JM64_02955 (A0A172T254)
